Organism: Lotus japonicus
Source: MapMan bin assignment (PLAZA 5.0)

Genes assigned to this bin (1):
- Lj5g0021789

MapMan bin: Amino acid metabolism > degradation > branched-chain amino acid > acyl-CoA dehydrogenase oxidation > ETF electron transfer flavoprotein heterodimer > subunit beta
Identifier: 4.2.7.8.1.2
Parent bin: Amino acid metabolism > degradation > branched-chain amino acid > acyl-CoA dehydrogenase oxidation > ETF electron transfer flavoprotein heterodimer
